L-tryptophan biosynthesis in Oxalicibacterium flavum

Class: Amino-acid biosynthesis. Proteins placed by automatic annotation (unreviewed entries).

Sub-pathway: L-tryptophan from chorismate
Step 1 of 5: anthranilate synthase (EC 4.1.3.27). Genes: trpE (GCM10007205_04370, A0A8J2UJE7)
  chorismate + L-glutamine = anthranilate + pyruvate + L-glutamate + H(+) [RHEA:21732]
Step 2 of 5: anthranilate phosphoribosyltransferase (EC 2.4.2.18). Genes: trpD (GCM10007205_04400, A0A8J2XYI0)
  N-(5-phospho-beta-D-ribosyl)anthranilate + diphosphate = 5-phospho-alpha-D-ribose 1-diphosphate + anthranilate [RHEA:11768]
Step 3 of 5: phosphoribosylanthranilate isomerase (EC 5.3.1.24). Genes: trpF (GCM10007205_12270, A0A8J2UKG1)
  N-(5-phospho-beta-D-ribosyl)anthranilate = 1-(2-carboxyphenylamino)-1-deoxy-D-ribulose 5-phosphate [RHEA:21540]
Step 4 of 5: indole-3-glycerol-phosphate synthase (EC 4.1.1.48). Genes: trpC (GCM10007205_04410, A0A8J2UNX6)
  1-(2-carboxyphenylamino)-1-deoxy-D-ribulose 5-phosphate + H(+) = (1S,2R)-1-C-(indol-3-yl)glycerol 3-phosphate + CO2 + H2O [RHEA:23476]
Step 5 of 5: tryptophan synthase (EC 4.2.1.20). Genes: trpB (GCM10007205_12260, A0A8J2UKG8), trpA (GCM10007205_12250, A0A8J2UMA7)
  (1S,2R)-1-C-(indol-3-yl)glycerol 3-phosphate + L-serine = D-glyceraldehyde 3-phosphate + L-tryptophan + H2O [RHEA:10532]
